Organism: Medicago truncatula
Source: MapMan bin assignment (PLAZA 5.0)

Genes assigned to this bin (1):
- Medtr4g115970

MapMan bin: Multi-process regulation > pyrophosphate homeostasis > proton-translocating pyrophosphatase (VHP1)
Identifier: 27.6.3
Parent bin: Multi-process regulation > pyrophosphate homeostasis
